AGORA2 Cutibacterium acnes PA 30 2 L1: Glutamate metabolism
Organism: Cutibacterium acnes PA 30 2 L1
8 reactions and 9 genes.

1. glutamate racemase (GLUR), EC 5.1.1.3
   D-Glutamate <-> L-glutamate  (cytosol)
   Genes: Cutibacterium_acnes_PA_30_2_L1__.RAST.CDS.1769

2. Glutamine Synthetase (GLNS), EC 6.3.1.2
   ATP + L-glutamate + Ammonium -> ADP + L-glutamine + H+ + phosphate  (cytosol)
   Genes: Cutibacterium_acnes_PA_30_2_L1__.RAST.CDS.727 or Cutibacterium_acnes_PA_30_2_L1__.RAST.CDS.719

3. glutaminase (GLUN), EC 1.4.1.13, 1.4.7.1, 3.5.1.2, 3.5.1.38, 4.3.3.6, 6.3.4.2, 6.3.5.2, 6.3.5.4, 6.3.5.5
   L-glutamine + H2O -> L-glutamate + Ammonium  (cytosol)
   Genes: Cutibacterium_acnes_PA_30_2_L1__.RAST.CDS.2370

4. glutamate dehydrogenase (NAD) (GLUDxi), EC 1.4.1.4
   L-glutamate + H2O + NAD+ -> 2-Oxoglutarate + H+ + NADH + Ammonium  (cytosol)
   Genes: Cutibacterium_acnes_PA_30_2_L1__.RAST.CDS.1396

5. glutamate dehydrogenase (NADP) (GLUDy), EC 1.4.1.4
   L-glutamate + H2O + NADP+ <-> 2-Oxoglutarate + H+ + NADPH + Ammonium  (cytosol)
   Genes: Cutibacterium_acnes_PA_30_2_L1__.RAST.CDS.1600

6. L-Glutamate:NADP+ oxidoreductase (transaminating) (GLUOX), EC 1.4.1.13
   2 L-glutamate + NADP+ <-> 2-Oxoglutarate + L-glutamine + H+ + NADPH  (cytosol)
   Genes: Cutibacterium_acnes_PA_30_2_L1__.RAST.CDS.1190 and Cutibacterium_acnes_PA_30_2_L1__.RAST.CDS.1191

7. 1-pyrroline-5-carboxylate dehydrogenase (P5CD), EC 1.5.1.12
   1-Pyrroline-5-carboxylate + 2 H2O + NAD+ -> L-glutamate + H+ + NADH  (cytosol)
   Genes: Cutibacterium_acnes_PA_30_2_L1__.RAST.CDS.670

8. 1-pyrroline-5-carboxylate dehydrogenase (PUTA3), EC 1.5.1.12
   L-Glutamate 5-semialdehyde + H2O + NAD+ -> L-glutamate + 2 H+ + NADH  (cytosol)
   Genes: Cutibacterium_acnes_PA_30_2_L1__.RAST.CDS.670